# Arginine biosynthesis - Paracoccus mutanolyticus
KEGG pathway pmut00220
Organism: Paracoccus mutanolyticus (Prokaryotes > Bacteria > Alphaproteobacteria > Paracoccus)
Derived from the reference map by orthology, which does not show that the pathway is active here.
Only part of this genome's gene assignments is listed here.
Class: Metabolism > Amino acid metabolism

Arginine biosynthesis, ornithine => arginine (module M00844, complete in this genome):
(1) Carbamoyl phosphate + L-Ornithine => L-Citrulline. Carbamoyl phosphate + L-Ornithine <=> Orthophosphate + L-Citrulline (R01398, EC 2.1.3.3). Catalysed by ornithine carbamoyltransferase: argF (DPM13_05410).
(2) L-Citrulline + L-Aspartate => N-(L-Arginino)succinate. ATP + L-Citrulline + L-Aspartate <=> AMP + Diphosphate + N-(L-Arginino)succinate (R01954, EC 6.3.4.5). Catalysed by argininosuccinate synthase: DPM13_04575.
(3) N-(L-Arginino)succinate => L-Arginine + Fumarate. N-(L-Arginino)succinate <=> Fumarate + L-Arginine (R01086, EC 4.3.2.1). Catalysed by argininosuccinate lyase: argH (DPM13_05330).

Arginine biosynthesis, glutamate => acetylcitrulline => arginine (module M00845, partly present):
(1) L-Glutamate => N-Acetyl-L-glutamate. Reaction R00259.
(2) N-Acetyl-L-glutamate => N-Acetyl-L-glutamate 5-phosphate. ATP + N-Acetyl-L-glutamate <=> ADP + N-Acetyl-L-glutamate 5-phosphate (R02649, EC 2.7.2.8). Catalysed by acetylglutamate kinase: argB (DPM13_12055).
(3) N-Acetyl-L-glutamate 5-phosphate => N-Acetyl-L-glutamate 5-semialdehyde. N-Acetyl-L-glutamate 5-semialdehyde + Orthophosphate + NADP+ <=> N-Acetyl-L-glutamate 5-phosphate + NADPH + H+ (R03443, EC 1.2.1.38). Catalysed by N-acetyl-gamma-glutamyl-phosphate reductase: argC (DPM13_07040).
(4) N-Acetyl-L-glutamate 5-semialdehyde => N-Acetylornithine. N-Acetylornithine + 2-Oxoglutarate <=> N-Acetyl-L-glutamate 5-semialdehyde + L-Glutamate (R02283, EC 2.6.1.11). Catalysed by acetylornithine/N-succinyldiaminopimelate aminotransferase: DPM13_05415.
(5) N-Acetylornithine + Carbamoyl phosphate => N-Acetyl-L-citrulline. Reaction R07245.
(6) N-Acetyl-L-citrulline => L-Citrulline. Reaction R09107.
(7) L-Citrulline + L-Aspartate => N-(L-Arginino)succinate. Reaction R01954 (DPM13_04575), as in step 2 of module M00844.
(8) N-(L-Arginino)succinate => L-Arginine + Fumarate. Reaction R01086 (argH), as in step 3 of module M00844.

Ornithine-ammonia cycle (module M00978, partly present):
(1) Ammonia => L-Glutamine. ATP + L-Glutamate + Ammonia <=> ADP + Orthophosphate + L-Glutamine (R00253, EC 6.3.1.2). Catalysed by glutamine synthetase: DPM13_01920, glnA (DPM13_02275).
(2) L-Glutamine => Carbamoyl phosphate. 2 ATP + L-Glutamine + HCO3- + H2O <=> 2 ADP + Orthophosphate + L-Glutamate + Carbamoyl phosphate (R00575, EC 6.3.5.5). Catalysed by carbamoyl-phosphate synthase small subunit: DPM13_13365.
(3) Carbamoyl phosphate => L-Citrulline. Reaction R01398 (argF), as in step 1 of module M00844.
(4) L-Citrulline => N-(L-Arginino)succinate. Reaction R01954 (DPM13_04575), as in step 2 of module M00844.
(5) N-(L-Arginino)succinate => L-Arginine. Reaction R01086 (argH), as in step 3 of module M00844.
(6) L-Arginine => CO2 + Ammonia. Reaction R13308.

Further reactions:
- L-Glutamine => Ammonia. L-Glutamine + H2O <=> L-Glutamate + Ammonia (R00256, EC 3.5.1.2, 6.3.5.5). Catalysed by carbamoyl-phosphate synthase small subunit: DPM13_13365; phosphoribosylformylglycinamidine synthase subunit PurQ / glutaminase: DPM13_12210.
- 2-Oxoglutarate => L-Glutamate. L-Aspartate + 2-Oxoglutarate <=> Oxaloacetate + L-Glutamate (R00355, EC 2.6.1.1). Catalysed by aspartate aminotransferase: DPM13_18890; aspartate aminotransferase: DPM13_10935.

Modules complete in this genome:
- Arginine biosynthesis, ornithine => arginine (M00844)
